One subsystem of Lachancea_fermentati (Yeast-Species-GEMs, models), a genome-scale metabolic model of Lachancea fermentati: 299 reactions and 26 genes (part 2 of 3).

92. PE (1-16:0, 2-18:1) diacylglycerol (1-16:0, 2-18:1) acyltransferase, ER membrane, EC 2.3.1.158
   diglyceride (1-16:0, 2-18:1) + phosphatidylethanolamine (1-16:0, 2-18:1) <-> triglyceride (1-16:0, 2-18:1, 3-18:1) + 1-acylglycerophosphoethanolamine (16:0)  (endoplasmic reticulum membrane)
   Genes: A0A1G4M916_LACFM

93. PE (1-16:1, 2-18:1) diacylglycerol (1-16:0, 2-18:1) acyltransferase, ER membrane, EC 2.3.1.158
   diglyceride (1-16:0, 2-18:1) + phosphatidylethanolamine (1-16:1, 2-18:1) <-> triglyceride (1-16:0, 2-18:1, 3-18:1) + 1-acylglycerophosphoethanolamine (16:1)  (endoplasmic reticulum membrane)
   Genes: A0A1G4M916_LACFM

94. PE (1-18:0, 2-18:1) diacylglycerol (1-16:0, 2-18:1) acyltransferase, ER membrane, EC 2.3.1.158
   diglyceride (1-16:0, 2-18:1) + phosphatidylethanolamine (1-18:0, 2-18:1) <-> triglyceride (1-16:0, 2-18:1, 3-18:1) + 1-acylglycerophosphoethanolamine (18:0)  (endoplasmic reticulum membrane)
   Genes: A0A1G4M916_LACFM

95. PE (1-18:1, 2-18:1) diacylglycerol (1-16:0, 2-18:1) acyltransferase, ER membrane, EC 2.3.1.158
   diglyceride (1-16:0, 2-18:1) + phosphatidylethanolamine (1-18:1, 2-18:1) <-> triglyceride (1-16:0, 2-18:1, 3-18:1) + 1-acylglycerophosphoethanolamine (18:1)  (endoplasmic reticulum membrane)
   Genes: A0A1G4M916_LACFM

96. PC (1-16:0, 2-18:1) diacylglycerol (1-16:0, 2-18:1) acyltransferase, ER membrane, EC 2.3.1.158
   diglyceride (1-16:0, 2-18:1) + phosphatidylcholine (1-16:0, 2-18:1) <-> triglyceride (1-16:0, 2-18:1, 3-18:1) + 1-acylglycerophosphocholine (16:0)  (endoplasmic reticulum membrane)
   Genes: A0A1G4M916_LACFM

97. PC (1-16:1, 2-18:1) diacylglycerol (1-16:0, 2-18:1) acyltransferase, ER membrane, EC 2.3.1.158
   diglyceride (1-16:0, 2-18:1) + phosphatidylcholine (1-16:1, 2-18:1) <-> triglyceride (1-16:0, 2-18:1, 3-18:1) + 1-acylglycerophosphocholine (16:1)  (endoplasmic reticulum membrane)
   Genes: A0A1G4M916_LACFM

98. PC (1-18:0, 2-18:1) diacylglycerol (1-16:0, 2-18:1) acyltransferase, ER membrane, EC 2.3.1.158
   diglyceride (1-16:0, 2-18:1) + phosphatidylcholine (1-18:0, 2-18:1) <-> triglyceride (1-16:0, 2-18:1, 3-18:1) + 1-acylglycerophosphocholine (18:0)  (endoplasmic reticulum membrane)
   Genes: A0A1G4M916_LACFM

99. PC (1-18:0, 2-16:1) diacylglycerol (1-16:1, 2-18:1) acyltransferase, ER membrane, EC 2.3.1.158
   diglyceride (1-16:1, 2-18:1) + phosphatidylcholine (1-18:0, 2-16:1) <-> triglyceride (1-16:1, 2-18:1, 3-16:1) + 1-acylglycerophosphocholine (18:0)  (endoplasmic reticulum membrane)
   Genes: A0A1G4M916_LACFM

100. PE (1-16:0, 2-16:1) diacylglycerol (1-16:1, 2-18:1) acyltransferase, ER membrane, EC 2.3.1.158
   diglyceride (1-16:1, 2-18:1) + phosphatidylethanolamine (1-16:0, 2-16:1) <-> triglyceride (1-16:1, 2-18:1, 3-16:1) + 1-acylglycerophosphoethanolamine (16:0)  (endoplasmic reticulum membrane)
   Genes: A0A1G4M916_LACFM

101. PE (1-16:1, 2-16:1) diacylglycerol (1-16:1, 2-18:1) acyltransferase, ER membrane, EC 2.3.1.158
   diglyceride (1-16:1, 2-18:1) + phosphatidylethanolamine (1-16:1, 2-16:1) <-> triglyceride (1-16:1, 2-18:1, 3-16:1) + 1-acylglycerophosphoethanolamine (16:1)  (endoplasmic reticulum membrane)
   Genes: A0A1G4M916_LACFM

102. PE (1-18:0, 2-16:1) diacylglycerol (1-16:1, 2-18:1) acyltransferase, ER membrane, EC 2.3.1.158
   diglyceride (1-16:1, 2-18:1) + phosphatidylethanolamine (1-18:0, 2-16:1) <-> triglyceride (1-16:1, 2-18:1, 3-16:1) + 1-acylglycerophosphoethanolamine (18:0)  (endoplasmic reticulum membrane)
   Genes: A0A1G4M916_LACFM

103. PE (1-18:1, 2-16:1) diacylglycerol (1-16:1, 2-18:1) acyltransferase, ER membrane, EC 2.3.1.158
   diglyceride (1-16:1, 2-18:1) + phosphatidylethanolamine (1-18:1, 2-16:1) <-> triglyceride (1-16:1, 2-18:1, 3-16:1) + 1-acylglycerophosphoethanolamine (18:1)  (endoplasmic reticulum membrane)
   Genes: A0A1G4M916_LACFM

104. PC (1-16:0, 2-16:1) diacylglycerol (1-16:1, 2-18:1) acyltransferase, ER membrane, EC 2.3.1.158
   diglyceride (1-16:1, 2-18:1) + phosphatidylcholine (1-16:0, 2-16:1) <-> triglyceride (1-16:1, 2-18:1, 3-16:1) + 1-acylglycerophosphocholine (16:0)  (endoplasmic reticulum membrane)
   Genes: A0A1G4M916_LACFM

105. PC (1-16:1, 2-16:1) diacylglycerol (1-16:1, 2-18:1) acyltransferase, ER membrane, EC 2.3.1.158
   diglyceride (1-16:1, 2-18:1) + phosphatidylcholine (1-16:1, 2-16:1) <-> triglyceride (1-16:1, 2-18:1, 3-16:1) + 1-acylglycerophosphocholine (16:1)  (endoplasmic reticulum membrane)
   Genes: A0A1G4M916_LACFM

106. PC (1-18:1, 2-16:1) diacylglycerol (1-16:1, 2-18:1) acyltransferase, ER membrane, EC 2.3.1.158
   diglyceride (1-16:1, 2-18:1) + phosphatidylcholine (1-18:1, 2-16:1) <-> triglyceride (1-16:1, 2-18:1, 3-16:1) + 1-acylglycerophosphocholine (18:1)  (endoplasmic reticulum membrane)
   Genes: A0A1G4M916_LACFM

107. PC (1-18:1, 2-18:1) diacylglycerol (1-16:1, 2-18:1) acyltransferase, ER membrane, EC 2.3.1.158
   diglyceride (1-16:1, 2-18:1) + phosphatidylcholine (1-18:1, 2-18:1) <-> triglyceride (1-16:1, 2-18:1, 3-18:1) + 1-acylglycerophosphocholine (18:1)  (endoplasmic reticulum membrane)
   Genes: A0A1G4M916_LACFM

108. PE (1-16:0, 2-18:1) diacylglycerol (1-16:1, 2-18:1) acyltransferase, ER membrane, EC 2.3.1.158
   diglyceride (1-16:1, 2-18:1) + phosphatidylethanolamine (1-16:0, 2-18:1) <-> triglyceride (1-16:1, 2-18:1, 3-18:1) + 1-acylglycerophosphoethanolamine (16:0)  (endoplasmic reticulum membrane)
   Genes: A0A1G4M916_LACFM

109. PE (1-16:1, 2-18:1) diacylglycerol (1-16:1, 2-18:1) acyltransferase, ER membrane, EC 2.3.1.158
   diglyceride (1-16:1, 2-18:1) + phosphatidylethanolamine (1-16:1, 2-18:1) <-> triglyceride (1-16:1, 2-18:1, 3-18:1) + 1-acylglycerophosphoethanolamine (16:1)  (endoplasmic reticulum membrane)
   Genes: A0A1G4M916_LACFM

110. PE (1-18:0, 2-18:1) diacylglycerol (1-16:1, 2-18:1) acyltransferase, ER membrane, EC 2.3.1.158
   diglyceride (1-16:1, 2-18:1) + phosphatidylethanolamine (1-18:0, 2-18:1) <-> triglyceride (1-16:1, 2-18:1, 3-18:1) + 1-acylglycerophosphoethanolamine (18:0)  (endoplasmic reticulum membrane)
   Genes: A0A1G4M916_LACFM

111. PE (1-18:1, 2-18:1) diacylglycerol (1-16:1, 2-18:1) acyltransferase, ER membrane, EC 2.3.1.158
   diglyceride (1-16:1, 2-18:1) + phosphatidylethanolamine (1-18:1, 2-18:1) <-> triglyceride (1-16:1, 2-18:1, 3-18:1) + 1-acylglycerophosphoethanolamine (18:1)  (endoplasmic reticulum membrane)
   Genes: A0A1G4M916_LACFM

112. PC (1-16:0, 2-18:1) diacylglycerol (1-16:1, 2-18:1) acyltransferase, ER membrane, EC 2.3.1.158
   diglyceride (1-16:1, 2-18:1) + phosphatidylcholine (1-16:0, 2-18:1) <-> triglyceride (1-16:1, 2-18:1, 3-18:1) + 1-acylglycerophosphocholine (16:0)  (endoplasmic reticulum membrane)
   Genes: A0A1G4M916_LACFM

113. PC (1-16:1, 2-18:1) diacylglycerol (1-16:1, 2-18:1) acyltransferase, ER membrane, EC 2.3.1.158
   diglyceride (1-16:1, 2-18:1) + phosphatidylcholine (1-16:1, 2-18:1) <-> triglyceride (1-16:1, 2-18:1, 3-18:1) + 1-acylglycerophosphocholine (16:1)  (endoplasmic reticulum membrane)
   Genes: A0A1G4M916_LACFM

114. PC (1-18:0, 2-18:1) diacylglycerol (1-16:1, 2-18:1) acyltransferase, ER membrane, EC 2.3.1.158
   diglyceride (1-16:1, 2-18:1) + phosphatidylcholine (1-18:0, 2-18:1) <-> triglyceride (1-16:1, 2-18:1, 3-18:1) + 1-acylglycerophosphocholine (18:0)  (endoplasmic reticulum membrane)
   Genes: A0A1G4M916_LACFM

115. PC (1-18:0, 2-16:1) diacylglycerol (1-18:0, 2-18:1) acyltransferase, ER membrane, EC 2.3.1.158
   diglyceride (1-18:0, 2-18:1) + phosphatidylcholine (1-18:0, 2-16:1) <-> triglyceride (1-18:0, 2-18:1, 3-16:1) + 1-acylglycerophosphocholine (18:0)  (endoplasmic reticulum membrane)
   Genes: A0A1G4M916_LACFM

116. PE (1-16:0, 2-16:1) diacylglycerol (1-18:0, 2-18:1) acyltransferase, ER membrane, EC 2.3.1.158
   diglyceride (1-18:0, 2-18:1) + phosphatidylethanolamine (1-16:0, 2-16:1) <-> triglyceride (1-18:0, 2-18:1, 3-16:1) + 1-acylglycerophosphoethanolamine (16:0)  (endoplasmic reticulum membrane)
   Genes: A0A1G4M916_LACFM

117. PE (1-16:1, 2-16:1) diacylglycerol (1-18:0, 2-18:1) acyltransferase, ER membrane, EC 2.3.1.158
   diglyceride (1-18:0, 2-18:1) + phosphatidylethanolamine (1-16:1, 2-16:1) <-> triglyceride (1-18:0, 2-18:1, 3-16:1) + 1-acylglycerophosphoethanolamine (16:1)  (endoplasmic reticulum membrane)
   Genes: A0A1G4M916_LACFM

118. PE (1-18:0, 2-16:1) diacylglycerol (1-18:0, 2-18:1) acyltransferase, ER membrane, EC 2.3.1.158
   diglyceride (1-18:0, 2-18:1) + phosphatidylethanolamine (1-18:0, 2-16:1) <-> triglyceride (1-18:0, 2-18:1, 3-16:1) + 1-acylglycerophosphoethanolamine (18:0)  (endoplasmic reticulum membrane)
   Genes: A0A1G4M916_LACFM

119. PE (1-18:1, 2-16:1) diacylglycerol (1-18:0, 2-18:1) acyltransferase, ER membrane, EC 2.3.1.158
   diglyceride (1-18:0, 2-18:1) + phosphatidylethanolamine (1-18:1, 2-16:1) <-> triglyceride (1-18:0, 2-18:1, 3-16:1) + 1-acylglycerophosphoethanolamine (18:1)  (endoplasmic reticulum membrane)
   Genes: A0A1G4M916_LACFM

120. PC (1-16:0, 2-16:1) diacylglycerol (1-18:0, 2-18:1) acyltransferase, ER membrane, EC 2.3.1.158
   diglyceride (1-18:0, 2-18:1) + phosphatidylcholine (1-16:0, 2-16:1) <-> triglyceride (1-18:0, 2-18:1, 3-16:1) + 1-acylglycerophosphocholine (16:0)  (endoplasmic reticulum membrane)
   Genes: A0A1G4M916_LACFM

121. PC (1-16:1, 2-16:1) diacylglycerol (1-18:0, 2-18:1) acyltransferase, ER membrane, EC 2.3.1.158
   diglyceride (1-18:0, 2-18:1) + phosphatidylcholine (1-16:1, 2-16:1) <-> triglyceride (1-18:0, 2-18:1, 3-16:1) + 1-acylglycerophosphocholine (16:1)  (endoplasmic reticulum membrane)
   Genes: A0A1G4M916_LACFM

122. PC (1-18:1, 2-16:1) diacylglycerol (1-18:0, 2-18:1) acyltransferase, ER membrane, EC 2.3.1.158
   diglyceride (1-18:0, 2-18:1) + phosphatidylcholine (1-18:1, 2-16:1) <-> triglyceride (1-18:0, 2-18:1, 3-16:1) + 1-acylglycerophosphocholine (18:1)  (endoplasmic reticulum membrane)
   Genes: A0A1G4M916_LACFM

123. PC (1-18:1, 2-18:1) diacylglycerol (1-18:0, 2-18:1) acyltransferase, ER membrane, EC 2.3.1.158
   diglyceride (1-18:0, 2-18:1) + phosphatidylcholine (1-18:1, 2-18:1) <-> triglyceride (1-18:0, 2-18:1, 3-18:1) + 1-acylglycerophosphocholine (18:1)  (endoplasmic reticulum membrane)
   Genes: A0A1G4M916_LACFM

124. PE (1-16:0, 2-18:1) diacylglycerol (1-18:0, 2-18:1) acyltransferase, ER membrane, EC 2.3.1.158
   diglyceride (1-18:0, 2-18:1) + phosphatidylethanolamine (1-16:0, 2-18:1) <-> triglyceride (1-18:0, 2-18:1, 3-18:1) + 1-acylglycerophosphoethanolamine (16:0)  (endoplasmic reticulum membrane)
   Genes: A0A1G4M916_LACFM

125. PE (1-16:1, 2-18:1) diacylglycerol (1-18:0, 2-18:1) acyltransferase, ER membrane, EC 2.3.1.158
   diglyceride (1-18:0, 2-18:1) + phosphatidylethanolamine (1-16:1, 2-18:1) <-> triglyceride (1-18:0, 2-18:1, 3-18:1) + 1-acylglycerophosphoethanolamine (16:1)  (endoplasmic reticulum membrane)
   Genes: A0A1G4M916_LACFM

126. PE (1-18:0, 2-18:1) diacylglycerol (1-18:0, 2-18:1) acyltransferase, ER membrane, EC 2.3.1.158
   diglyceride (1-18:0, 2-18:1) + phosphatidylethanolamine (1-18:0, 2-18:1) <-> triglyceride (1-18:0, 2-18:1, 3-18:1) + 1-acylglycerophosphoethanolamine (18:0)  (endoplasmic reticulum membrane)
   Genes: A0A1G4M916_LACFM

127. PE (1-18:1, 2-18:1) diacylglycerol (1-18:0, 2-18:1) acyltransferase, ER membrane, EC 2.3.1.158
   diglyceride (1-18:0, 2-18:1) + phosphatidylethanolamine (1-18:1, 2-18:1) <-> triglyceride (1-18:0, 2-18:1, 3-18:1) + 1-acylglycerophosphoethanolamine (18:1)  (endoplasmic reticulum membrane)
   Genes: A0A1G4M916_LACFM

128. PC (1-16:0, 2-18:1) diacylglycerol (1-18:0, 2-18:1) acyltransferase, ER membrane, EC 2.3.1.158
   diglyceride (1-18:0, 2-18:1) + phosphatidylcholine (1-16:0, 2-18:1) <-> triglyceride (1-18:0, 2-18:1, 3-18:1) + 1-acylglycerophosphocholine (16:0)  (endoplasmic reticulum membrane)
   Genes: A0A1G4M916_LACFM

129. PC (1-16:1, 2-18:1) diacylglycerol (1-18:0, 2-18:1) acyltransferase, ER membrane, EC 2.3.1.158
   diglyceride (1-18:0, 2-18:1) + phosphatidylcholine (1-16:1, 2-18:1) <-> triglyceride (1-18:0, 2-18:1, 3-18:1) + 1-acylglycerophosphocholine (16:1)  (endoplasmic reticulum membrane)
   Genes: A0A1G4M916_LACFM

130. PC (1-18:0, 2-18:1) diacylglycerol (1-18:0, 2-18:1) acyltransferase, ER membrane, EC 2.3.1.158
   diglyceride (1-18:0, 2-18:1) + phosphatidylcholine (1-18:0, 2-18:1) <-> triglyceride (1-18:0, 2-18:1, 3-18:1) + 1-acylglycerophosphocholine (18:0)  (endoplasmic reticulum membrane)
   Genes: A0A1G4M916_LACFM

131. PC (1-18:0, 2-16:1) diacylglycerol (1-18:1, 2-18:1) acyltransferase, ER membrane, EC 2.3.1.158
   diglyceride (1-18:1, 2-18:1) + phosphatidylcholine (1-18:0, 2-16:1) <-> triglyceride (1-18:1, 2-18:1, 3-16:1) + 1-acylglycerophosphocholine (18:0)  (endoplasmic reticulum membrane)
   Genes: A0A1G4M916_LACFM

132. PE (1-16:0, 2-16:1) diacylglycerol (1-18:1, 2-18:1) acyltransferase, ER membrane, EC 2.3.1.158
   diglyceride (1-18:1, 2-18:1) + phosphatidylethanolamine (1-16:0, 2-16:1) <-> triglyceride (1-18:1, 2-18:1, 3-16:1) + 1-acylglycerophosphoethanolamine (16:0)  (endoplasmic reticulum membrane)
   Genes: A0A1G4M916_LACFM

133. PE (1-16:1, 2-16:1) diacylglycerol (1-18:1, 2-18:1) acyltransferase, ER membrane, EC 2.3.1.158
   diglyceride (1-18:1, 2-18:1) + phosphatidylethanolamine (1-16:1, 2-16:1) <-> triglyceride (1-18:1, 2-18:1, 3-16:1) + 1-acylglycerophosphoethanolamine (16:1)  (endoplasmic reticulum membrane)
   Genes: A0A1G4M916_LACFM

134. PE (1-18:0, 2-16:1) diacylglycerol (1-18:1, 2-18:1) acyltransferase, ER membrane, EC 2.3.1.158
   diglyceride (1-18:1, 2-18:1) + phosphatidylethanolamine (1-18:0, 2-16:1) <-> triglyceride (1-18:1, 2-18:1, 3-16:1) + 1-acylglycerophosphoethanolamine (18:0)  (endoplasmic reticulum membrane)
   Genes: A0A1G4M916_LACFM

135. PE (1-18:1, 2-16:1) diacylglycerol (1-18:1, 2-18:1) acyltransferase, ER membrane, EC 2.3.1.158
   diglyceride (1-18:1, 2-18:1) + phosphatidylethanolamine (1-18:1, 2-16:1) <-> triglyceride (1-18:1, 2-18:1, 3-16:1) + 1-acylglycerophosphoethanolamine (18:1)  (endoplasmic reticulum membrane)
   Genes: A0A1G4M916_LACFM

136. PC (1-16:0, 2-16:1) diacylglycerol (1-18:1, 2-18:1) acyltransferase, ER membrane, EC 2.3.1.158
   diglyceride (1-18:1, 2-18:1) + phosphatidylcholine (1-16:0, 2-16:1) <-> triglyceride (1-18:1, 2-18:1, 3-16:1) + 1-acylglycerophosphocholine (16:0)  (endoplasmic reticulum membrane)
   Genes: A0A1G4M916_LACFM

137. PC (1-16:1, 2-16:1) diacylglycerol (1-18:1, 2-18:1) acyltransferase, ER membrane, EC 2.3.1.158
   diglyceride (1-18:1, 2-18:1) + phosphatidylcholine (1-16:1, 2-16:1) <-> triglyceride (1-18:1, 2-18:1, 3-16:1) + 1-acylglycerophosphocholine (16:1)  (endoplasmic reticulum membrane)
   Genes: A0A1G4M916_LACFM

138. PC (1-18:1, 2-16:1) diacylglycerol (1-18:1, 2-18:1) acyltransferase, ER membrane, EC 2.3.1.158
   diglyceride (1-18:1, 2-18:1) + phosphatidylcholine (1-18:1, 2-16:1) <-> triglyceride (1-18:1, 2-18:1, 3-16:1) + 1-acylglycerophosphocholine (18:1)  (endoplasmic reticulum membrane)
   Genes: A0A1G4M916_LACFM

139. PC (1-18:1, 2-18:1) diacylglycerol (1-18:1, 2-18:1) acyltransferase, ER membrane, EC 2.3.1.158
   diglyceride (1-18:1, 2-18:1) + phosphatidylcholine (1-18:1, 2-18:1) <-> triglyceride (1-18:1, 2-18:1, 3-18:1) + 1-acylglycerophosphocholine (18:1)  (endoplasmic reticulum membrane)
   Genes: A0A1G4M916_LACFM

140. PE (1-16:0, 2-18:1) diacylglycerol (1-18:1, 2-18:1) acyltransferase, ER membrane, EC 2.3.1.158
   diglyceride (1-18:1, 2-18:1) + phosphatidylethanolamine (1-16:0, 2-18:1) <-> triglyceride (1-18:1, 2-18:1, 3-18:1) + 1-acylglycerophosphoethanolamine (16:0)  (endoplasmic reticulum membrane)
   Genes: A0A1G4M916_LACFM

141. PE (1-16:1, 2-18:1) diacylglycerol (1-18:1, 2-18:1) acyltransferase, ER membrane, EC 2.3.1.158
   diglyceride (1-18:1, 2-18:1) + phosphatidylethanolamine (1-16:1, 2-18:1) <-> triglyceride (1-18:1, 2-18:1, 3-18:1) + 1-acylglycerophosphoethanolamine (16:1)  (endoplasmic reticulum membrane)
   Genes: A0A1G4M916_LACFM

142. PE (1-18:0, 2-18:1) diacylglycerol (1-18:1, 2-18:1) acyltransferase, ER membrane, EC 2.3.1.158
   diglyceride (1-18:1, 2-18:1) + phosphatidylethanolamine (1-18:0, 2-18:1) <-> triglyceride (1-18:1, 2-18:1, 3-18:1) + 1-acylglycerophosphoethanolamine (18:0)  (endoplasmic reticulum membrane)
   Genes: A0A1G4M916_LACFM

143. PE (1-18:1, 2-18:1) diacylglycerol (1-18:1, 2-18:1) acyltransferase, ER membrane, EC 2.3.1.158
   diglyceride (1-18:1, 2-18:1) + phosphatidylethanolamine (1-18:1, 2-18:1) <-> triglyceride (1-18:1, 2-18:1, 3-18:1) + 1-acylglycerophosphoethanolamine (18:1)  (endoplasmic reticulum membrane)
   Genes: A0A1G4M916_LACFM

144. PC (1-16:0, 2-18:1) diacylglycerol (1-18:1, 2-18:1) acyltransferase, ER membrane, EC 2.3.1.158
   diglyceride (1-18:1, 2-18:1) + phosphatidylcholine (1-16:0, 2-18:1) <-> triglyceride (1-18:1, 2-18:1, 3-18:1) + 1-acylglycerophosphocholine (16:0)  (endoplasmic reticulum membrane)
   Genes: A0A1G4M916_LACFM

145. PC (1-16:1, 2-18:1) diacylglycerol (1-18:1, 2-18:1) acyltransferase, ER membrane, EC 2.3.1.158
   diglyceride (1-18:1, 2-18:1) + phosphatidylcholine (1-16:1, 2-18:1) <-> triglyceride (1-18:1, 2-18:1, 3-18:1) + 1-acylglycerophosphocholine (16:1)  (endoplasmic reticulum membrane)
   Genes: A0A1G4M916_LACFM

146. PC (1-18:0, 2-18:1) diacylglycerol (1-18:1, 2-18:1) acyltransferase, ER membrane, EC 2.3.1.158
   diglyceride (1-18:1, 2-18:1) + phosphatidylcholine (1-18:0, 2-18:1) <-> triglyceride (1-18:1, 2-18:1, 3-18:1) + 1-acylglycerophosphocholine (18:0)  (endoplasmic reticulum membrane)
   Genes: A0A1G4M916_LACFM

147. diacylglycerol acyltransferase (1-16:0, 2-16:1, 3-18:0), ER membrane, EC 2.3.1.20, 2.3.1.22, 2.3.1.26
   stearoyl-CoA + diglyceride (1-16:0, 2-16:1) -> CoA + triglyceride (1-16:0, 2-16:1, 3-18:0)  (endoplasmic reticulum membrane)
   Genes: A0A1G4M8Z6_LACFM

148. diacylglycerol acyltransferase (1-16:0, 2-16:1, 3-18:1), ER membrane, EC 2.3.1.20, 2.3.1.22, 2.3.1.26
   oleoyl-CoA + diglyceride (1-16:0, 2-16:1) -> CoA + triglyceride (1-16:0, 2-16:1, 3-18:1)  (endoplasmic reticulum membrane)
   Genes: A0A1G4M8Z6_LACFM

149. 1-acyl-sn-glycerol-3-phosphate acyltransferase (1-16:0, 2-18:1), ER membrane, EC 2.3.1.23, 2.3.1.51
   oleoyl-CoA + 1-acyl-sn-glycerol 3-phosphate (16:0) -> CoA + phosphatidate (1-16:0, 2-18:1)  (endoplasmic reticulum membrane)
   Genes: A0A1G4MD39_LACFM or A0A1G4MA38_LACFM

150. PA phosphatase (1-16:0, 2-18:1), ER membrane, EC 3.1.3.4
   H2O + phosphatidate (1-16:0, 2-18:1) -> phosphate + diglyceride (1-16:0, 2-18:1)  (endoplasmic reticulum membrane)
   Genes: A0A1G4MDL3_LACFM

151. diacylglycerol acyltransferase (1-16:0, 2-18:1, 3-16:0), ER membrane, EC 2.3.1.20, 2.3.1.22, 2.3.1.26
   palmitoyl-CoA + diglyceride (1-16:0, 2-18:1) -> CoA + triglyceride (1-16:0, 2-18:1, 3-16:0)  (endoplasmic reticulum membrane)
   Genes: A0A1G4M8Z6_LACFM

152. diacylglycerol acyltransferase (1-16:0, 2-18:1, 3-16:1), ER membrane, EC 2.3.1.20, 2.3.1.22, 2.3.1.26
   palmitoleoyl-CoA(4-) + diglyceride (1-16:0, 2-18:1) -> CoA + triglyceride (1-16:0, 2-18:1, 3-16:1)  (endoplasmic reticulum membrane)
   Genes: A0A1G4M8Z6_LACFM

153. diacylglycerol acyltransferase (1-16:0, 2-18:1, 3-18:0), ER membrane, EC 2.3.1.20, 2.3.1.22, 2.3.1.26
   stearoyl-CoA + diglyceride (1-16:0, 2-18:1) -> CoA + triglyceride (1-16:0, 2-18:1, 3-18:0)  (endoplasmic reticulum membrane)
   Genes: A0A1G4M8Z6_LACFM

154. diacylglycerol acyltransferase (1-16:0, 2-18:1, 3-18:1), ER membrane, EC 2.3.1.20, 2.3.1.22, 2.3.1.26
   oleoyl-CoA + diglyceride (1-16:0, 2-18:1) -> CoA + triglyceride (1-16:0, 2-18:1, 3-18:1)  (endoplasmic reticulum membrane)
   Genes: A0A1G4M8Z6_LACFM

155. glycerol-3-phosphate acyltransferase (16:1), ER membrane, EC 2.3.1.15, 2.3.1.42
   palmitoleoyl-CoA(4-) + glycerol 3-phosphate -> CoA + 1-acyl-sn-glycerol 3-phosphate (16:1)  (endoplasmic reticulum membrane)
   Genes: A0A1G4MEG2_LACFM or A0A1G4MAX2_LACFM

156. 1-acyl-sn-glycerol-3-phosphate acyltransferase (1-16:1, 2-16:1), ER membrane, EC 2.3.1.23, 2.3.1.51
   palmitoleoyl-CoA(4-) + 1-acyl-sn-glycerol 3-phosphate (16:1) -> CoA + phosphatidate (1-16:1, 2-16:1)  (endoplasmic reticulum membrane)
   Genes: A0A1G4MA38_LACFM

157. PA phosphatase (1-16:1, 2-16:1), ER membrane, EC 3.1.3.4
   H2O + phosphatidate (1-16:1, 2-16:1) -> phosphate + diglyceride (1-16:1, 2-16:1)  (endoplasmic reticulum membrane)
   Genes: A0A1G4MDL3_LACFM

158. diacylglycerol acyltransferase (1-16:1, 2-16:1, 3-16:0), ER membrane, EC 2.3.1.20, 2.3.1.22, 2.3.1.26
   palmitoyl-CoA + diglyceride (1-16:1, 2-16:1) -> CoA + triglyceride (1-16:1, 2-16:1, 3-16:0)  (endoplasmic reticulum membrane)
   Genes: A0A1G4M8Z6_LACFM

159. diacylglycerol acyltransferase (1-16:1, 2-16:1, 3-16:1), ER membrane, EC 2.3.1.20, 2.3.1.22, 2.3.1.26
   palmitoleoyl-CoA(4-) + diglyceride (1-16:1, 2-16:1) -> CoA + triglyceride (1-16:1, 2-16:1, 3-16:1)  (endoplasmic reticulum membrane)
   Genes: A0A1G4M8Z6_LACFM

160. diacylglycerol acyltransferase (1-16:1, 2-16:1, 3-18:0), ER membrane, EC 2.3.1.20, 2.3.1.22, 2.3.1.26
   stearoyl-CoA + diglyceride (1-16:1, 2-16:1) -> CoA + triglyceride (1-16:1, 2-16:1, 3-18:0)  (endoplasmic reticulum membrane)
   Genes: A0A1G4M8Z6_LACFM

161. diacylglycerol acyltransferase (1-16:1, 2-16:1, 3-18:1), ER membrane, EC 2.3.1.20, 2.3.1.22, 2.3.1.26
   oleoyl-CoA + diglyceride (1-16:1, 2-16:1) -> CoA + triglyceride (1-16:1, 2-16:1, 3-18:1)  (endoplasmic reticulum membrane)
   Genes: A0A1G4M8Z6_LACFM

162. 1-acyl-sn-glycerol-3-phosphate acyltransferase (1-16:1, 2-18:1), ER membrane, EC 2.3.1.23, 2.3.1.51
   oleoyl-CoA + 1-acyl-sn-glycerol 3-phosphate (16:1) -> CoA + phosphatidate (1-16:1, 2-18:1)  (endoplasmic reticulum membrane)
   Genes: A0A1G4MD39_LACFM or A0A1G4MA38_LACFM

163. PA phosphatase (1-16:1, 2-18:1), ER membrane, EC 3.1.3.4
   H2O + phosphatidate (1-16:1, 2-18:1) -> phosphate + diglyceride (1-16:1, 2-18:1)  (endoplasmic reticulum membrane)
   Genes: A0A1G4MDL3_LACFM

164. diacylglycerol acyltransferase (1-16:1, 2-18:1, 3-16:0), ER membrane, EC 2.3.1.20, 2.3.1.22, 2.3.1.26
   palmitoyl-CoA + diglyceride (1-16:1, 2-18:1) -> CoA + triglyceride (1-16:1, 2-18:1, 3-16:0)  (endoplasmic reticulum membrane)
   Genes: A0A1G4M8Z6_LACFM

165. diacylglycerol acyltransferase (1-16:1, 2-18:1, 3-16:1), ER membrane, EC 2.3.1.20, 2.3.1.22, 2.3.1.26
   palmitoleoyl-CoA(4-) + diglyceride (1-16:1, 2-18:1) -> CoA + triglyceride (1-16:1, 2-18:1, 3-16:1)  (endoplasmic reticulum membrane)
   Genes: A0A1G4M8Z6_LACFM

166. diacylglycerol acyltransferase (1-16:1, 2-18:1, 3-18:0), ER membrane, EC 2.3.1.20, 2.3.1.22, 2.3.1.26
   stearoyl-CoA + diglyceride (1-16:1, 2-18:1) -> CoA + triglyceride (1-16:1, 2-18:1, 3-18:0)  (endoplasmic reticulum membrane)
   Genes: A0A1G4M8Z6_LACFM

167. diacylglycerol acyltransferase (1-16:1, 2-18:1, 3-18:1), ER membrane, EC 2.3.1.20, 2.3.1.22, 2.3.1.26
   oleoyl-CoA + diglyceride (1-16:1, 2-18:1) -> CoA + triglyceride (1-16:1, 2-18:1, 3-18:1)  (endoplasmic reticulum membrane)
   Genes: A0A1G4M8Z6_LACFM

168. glycerol-3-phosphate acyltransferase (18:0), ER membrane, EC 2.3.1.15, 2.3.1.42
   stearoyl-CoA + glycerol 3-phosphate -> CoA + 1-acyl-sn-glycerol 3-phosphate (18:0)  (endoplasmic reticulum membrane)
   Genes: A0A1G4MEG2_LACFM or A0A1G4MAX2_LACFM

169. 1-acyl-sn-glycerol-3-phosphate acyltransferase (1-18:0, 2-16:1), ER membrane, EC 2.3.1.23, 2.3.1.51
   palmitoleoyl-CoA(4-) + 1-acyl-sn-glycerol 3-phosphate (18:0) -> CoA + phosphatidate (1-18:0, 2-16:1)  (endoplasmic reticulum membrane)
   Genes: A0A1G4MA38_LACFM

170. PA phosphatase (1-18:0, 2-16:1), ER membrane, EC 3.1.3.4
   H2O + phosphatidate (1-18:0, 2-16:1) -> phosphate + diglyceride (1-18:0, 2-16:1)  (endoplasmic reticulum membrane)
   Genes: A0A1G4MDL3_LACFM

171. diacylglycerol acyltransferase (1-18:0, 2-16:1, 3-16:0), ER membrane, EC 2.3.1.20, 2.3.1.22, 2.3.1.26
   palmitoyl-CoA + diglyceride (1-18:0, 2-16:1) -> CoA + triglyceride (1-18:0, 2-16:1, 3-16:0)  (endoplasmic reticulum membrane)
   Genes: A0A1G4M8Z6_LACFM

172. diacylglycerol acyltransferase (1-18:0, 2-16:1, 3-16:1), ER membrane, EC 2.3.1.20, 2.3.1.22, 2.3.1.26
   palmitoleoyl-CoA(4-) + diglyceride (1-18:0, 2-16:1) -> CoA + triglyceride (1-18:0, 2-16:1, 3-16:1)  (endoplasmic reticulum membrane)
   Genes: A0A1G4M8Z6_LACFM

173. diacylglycerol acyltransferase (1-18:0, 2-16:1, 3-18:0), ER membrane, EC 2.3.1.20, 2.3.1.22, 2.3.1.26
   stearoyl-CoA + diglyceride (1-18:0, 2-16:1) -> CoA + triglyceride (1-18:0, 2-16:1, 3-18:0)  (endoplasmic reticulum membrane)
   Genes: A0A1G4M8Z6_LACFM

174. diacylglycerol acyltransferase (1-18:0, 2-16:1, 3-18:1), ER membrane, EC 2.3.1.20, 2.3.1.22, 2.3.1.26
   oleoyl-CoA + diglyceride (1-18:0, 2-16:1) -> CoA + triglyceride (1-18:0, 2-16:1, 3-18:1)  (endoplasmic reticulum membrane)
   Genes: A0A1G4M8Z6_LACFM

175. 1-acyl-sn-glycerol-3-phosphate acyltransferase (1-18:0, 2-18:1), ER membrane, EC 2.3.1.23, 2.3.1.51
   oleoyl-CoA + 1-acyl-sn-glycerol 3-phosphate (18:0) -> CoA + phosphatidate (1-18:0, 2-18:1)  (endoplasmic reticulum membrane)
   Genes: A0A1G4MD39_LACFM or A0A1G4MA38_LACFM

176. PA phosphatase (1-18:0, 2-18:1), ER membrane, EC 3.1.3.4
   H2O + phosphatidate (1-18:0, 2-18:1) -> phosphate + diglyceride (1-18:0, 2-18:1)  (endoplasmic reticulum membrane)
   Genes: A0A1G4MDL3_LACFM

177. diacylglycerol acyltransferase (1-18:0, 2-18:1, 3-16:0), ER membrane, EC 2.3.1.20, 2.3.1.22, 2.3.1.26
   palmitoyl-CoA + diglyceride (1-18:0, 2-18:1) -> CoA + triglyceride (1-18:0, 2-18:1, 3-16:0)  (endoplasmic reticulum membrane)
   Genes: A0A1G4M8Z6_LACFM

178. diacylglycerol acyltransferase (1-18:0, 2-18:1, 3-16:1), ER membrane, EC 2.3.1.20, 2.3.1.22, 2.3.1.26
   palmitoleoyl-CoA(4-) + diglyceride (1-18:0, 2-18:1) -> CoA + triglyceride (1-18:0, 2-18:1, 3-16:1)  (endoplasmic reticulum membrane)
   Genes: A0A1G4M8Z6_LACFM

179. diacylglycerol acyltransferase (1-18:0, 2-18:1, 3-18:0), ER membrane, EC 2.3.1.20, 2.3.1.22, 2.3.1.26
   stearoyl-CoA + diglyceride (1-18:0, 2-18:1) -> CoA + triglyceride (1-18:0, 2-18:1, 3-18:0)  (endoplasmic reticulum membrane)
   Genes: A0A1G4M8Z6_LACFM

180. diacylglycerol acyltransferase (1-18:0, 2-18:1, 3-18:1), ER membrane, EC 2.3.1.20, 2.3.1.22, 2.3.1.26
   oleoyl-CoA + diglyceride (1-18:0, 2-18:1) -> CoA + triglyceride (1-18:0, 2-18:1, 3-18:1)  (endoplasmic reticulum membrane)
   Genes: A0A1G4M8Z6_LACFM

181. glycerol-3-phosphate acyltransferase (18:1), ER membrane, EC 2.3.1.15, 2.3.1.42
   oleoyl-CoA + glycerol 3-phosphate -> CoA + 1-acyl-sn-glycerol 3-phosphate (18:1)  (endoplasmic reticulum membrane)
   Genes: A0A1G4MEG2_LACFM or A0A1G4MAX2_LACFM

182. 1-acyl-sn-glycerol-3-phosphate acyltransferase (1-18:1, 2-16:1), ER membrane, EC 2.3.1.23, 2.3.1.51
   palmitoleoyl-CoA(4-) + 1-acyl-sn-glycerol 3-phosphate (18:1) -> CoA + phosphatidate (1-18:1, 2-16:1)  (endoplasmic reticulum membrane)
   Genes: A0A1G4MA38_LACFM

183. PA phosphatase (1-18:1, 2-16:1), ER membrane, EC 3.1.3.4
   H2O + phosphatidate (1-18:1, 2-16:1) -> phosphate + diglyceride (1-18:1, 2-16:1)  (endoplasmic reticulum membrane)
   Genes: A0A1G4MDL3_LACFM

184. diacylglycerol acyltransferase (1-18:1, 2-16:1, 3-16:0), ER membrane, EC 2.3.1.20, 2.3.1.22, 2.3.1.26
   palmitoyl-CoA + diglyceride (1-18:1, 2-16:1) -> CoA + triglyceride (1-18:1, 2-16:1, 3-16:0)  (endoplasmic reticulum membrane)
   Genes: A0A1G4M8Z6_LACFM

Subsystem: Glycerolipid metabolism